AMP biosynthesis via salvage pathway in Sparus aurata

Class: Purine metabolism. Proteins placed by automatic annotation (unreviewed entries).

Sub-pathway: AMP from adenine
Step 1 of 1: adenine phosphoribosyltransferase (EC 2.4.2.7). Genes: aprt (A0A671VU80)
  AMP + diphosphate = 5-phospho-alpha-D-ribose 1-diphosphate + adenine [RHEA:16609]

Sub-pathway: AMP from adenosine
Step 1 of 1: adenosine kinase (EC 2.7.1.20). Genes: ADK (A0A671YKN1), adka (A0A671YLY8)
  adenosine + ATP = AMP + ADP + H(+) [RHEA:20824]

Not placed at a step:
Other members. Genes: adka (A0A671YU26)
